Chorismate biosynthesis in Paenibacillus typhae

Class: Metabolic intermediate biosynthesis. Proteins placed by automatic annotation (unreviewed entries).

Sub-pathway: chorismate from D-erythrose 4-phosphate and phosphoenolpyruvate
Step 2 of 7: 3-dehydroquinate synthase (EC 4.2.3.4). Genes: aroB (SAMN05216192_16216, A0A1G9FZX6)
  7-phospho-2-dehydro-3-deoxy-D-arabino-heptonate = 3-dehydroquinate + phosphate [RHEA:21968]
Step 3 of 7: 3-dehydroquinate dehydratase (EC 4.2.1.10). Genes: aroD (SAMN05216192_14621, A0A1G9D2A5)
  3-dehydroquinate = 3-dehydroshikimate + H2O [RHEA:21096]
Step 4 of 7: shikimate dehydrogenase (NADP(+)) (EC 1.1.1.25). Genes: aroE (SAMN05216192_112105, A0A1G8RIB4)
  shikimate + NADP(+) = 3-dehydroshikimate + NADPH + H(+) [RHEA:17737]
Step 5 of 7: shikimate kinase (EC 2.7.1.71). Genes: aroK (SAMN05216192_14721, A0A1G9DBF4)
  shikimate + ATP = 3-phosphoshikimate + ADP + H(+) [RHEA:13121]
Step 6 of 7: 3-phosphoshikimate 1-carboxyvinyltransferase (EC 2.5.1.19). Genes: aroA (SAMN05216192_14723, A0A1G9DBP5)
  3-phosphoshikimate + phosphoenolpyruvate = 5-O-(1-carboxyvinyl)-3-phosphoshikimate + phosphate [RHEA:21256]
Step 7 of 7: chorismate synthase (EC 4.2.3.5). Genes: aroC (SAMN05216192_16215, A0A1G9FZU1)
  5-O-(1-carboxyvinyl)-3-phosphoshikimate = chorismate + phosphate [RHEA:21020]
